A KEGG organism pathway
Organism: Haematospirillum jordaniae (Prokaryotes > Bacteria > Alphaproteobacteria > Haematospirillum)
The steps and any description are KEGG's general ones. This genome's genes are matched to them by orthology.

Reaction sequence 1 (genes listed for only part of it)
1) L-Glutamate => 4-Aminobutanoate. Reaction R00261. No gene is listed for this step.
2) 4-Aminobutanoate <=> Succinate semialdehyde. 4-Aminobutanoate + Pyruvate <=> Succinate semialdehyde + L-Alanine (R10178, EC 2.6.1.96). Catalysed by 4-aminobutyrate---pyruvate transaminase: AY555_10380.
3) Succinate semialdehyde => Succinate. Succinate semialdehyde + NAD+ + H2O <=> Succinate + NADH + H+ (R00713, EC 1.2.1.16). Catalysed by succinate-semialdehyde dehydrogenase / glutarate-semialdehyde dehydrogenase: gabD (AY555_10385). Alternatively: Succinate semialdehyde + NADP+ + H2O <=> Succinate + NADPH + H+ (R00714, EC 1.2.1.16, 1.2.1.79). Catalysed by succinate-semialdehyde dehydrogenase / glutarate-semialdehyde dehydrogenase: gabD.

Further reactions
- L-Glutamate <=> Ammonia + 2-Oxoglutarate. L-Glutamate + NAD+ + H2O <=> 2-Oxoglutarate + Ammonia + NADH + H+ (R00243, EC 1.4.1.2). Catalysed by glutamate dehydrogenase: AY555_03005.
- L-Glutamate <=> Ammonia + 2-Oxoglutarate. L-Glutamate + NADP+ + H2O <=> 2-Oxoglutarate + Ammonia + NADPH + H+ (R00248, EC 1.4.1.13). Catalysed by glutamate synthase (NADPH) large chain: AY555_03910; glutamate synthase (NADPH) small chain: AY555_03905.
- L-Glutamine + 2-Oxoglutarate => L-Glutamate. 2 L-Glutamate + NADP+ <=> L-Glutamine + 2-Oxoglutarate + NADPH + H+ (R00114, EC 1.4.1.13). Catalysed by glutamate synthase (NADPH) large chain: AY555_03910; glutamate synthase (NADPH) small chain: AY555_03905.
- L-Glutamate => L-Glutamine. ATP + L-Glutamate + Ammonia <=> ADP + Orthophosphate + L-Glutamine (R00253, EC 6.3.1.2). Catalysed by glutamine synthetase: AY555_07265, glnA (AY555_11255).
- L-Glutamine => Ammonia + L-Glutamate. L-Glutamine + H2O <=> L-Glutamate + Ammonia (R00256, EC 3.5.1.2, 6.3.5.5). Catalysed by glutaminase: AY555_10590; carbamoyl-phosphate synthase large subunit: AY555_01290; carbamoyl-phosphate synthase small subunit: AY555_01285; phosphoribosylformylglycinamidine synthase subunit PurQ / glutaminase: AY555_09550.
- L-Glutamine => Carbamoyl phosphate. 2 ATP + L-Glutamine + HCO3- + H2O <=> 2 ADP + Orthophosphate + L-Glutamate + Carbamoyl phosphate (R00575, EC 6.3.5.5). Catalysed by carbamoyl-phosphate synthase large subunit: AY555_01290; carbamoyl-phosphate synthase small subunit: AY555_01285.
- L-Glutamine => D-Glucosamine 6-phosphate. L-Glutamine + D-Fructose 6-phosphate <=> L-Glutamate + D-Glucosamine 6-phosphate (R00768, EC 2.6.1.16). Catalysed by glutamine---fructose-6-phosphate transaminase (isomerizing): AY555_06995.
- L-Glutamine => 5-Phosphoribosylamine. 5-Phosphoribosylamine + Diphosphate + L-Glutamate <=> L-Glutamine + 5-Phospho-alpha-D-ribose 1-diphosphate + H2O (R01072, EC 2.4.2.14). Catalysed by amidophosphoribosyltransferase: AY555_05805.
- (S)-1-Pyrroline-5-carboxylate <=> L-Glutamate. (S)-1-Pyrroline-5-carboxylate + NAD+ + 2 H2O <=> L-Glutamate + NADH + H+ (R00707, EC 1.2.1.88). Catalysed by RHH-type transcriptional regulator, proline utilization regulon repressor / proline dehydrogenase / delta 1-pyrroline-5-carboxylate dehydrogenase: putA (AY555_01230).
- (S)-1-Pyrroline-5-carboxylate <=> L-Glutamate. (S)-1-Pyrroline-5-carboxylate + NADP+ + 2 H2O <=> L-Glutamate + NADPH + H+ (R00708, EC 1.2.1.88). Catalysed by RHH-type transcriptional regulator, proline utilization regulon repressor / proline dehydrogenase / delta 1-pyrroline-5-carboxylate dehydrogenase: putA.
- L-Aspartate <=> Oxaloacetate. L-Aspartate + 2-Oxoglutarate <=> Oxaloacetate + L-Glutamate (R00355, EC 2.6.1.1). Catalysed by aspartate aminotransferase: AY555_05730.
- L-Asparagine => L-Aspartate. L-Asparagine + H2O <=> L-Aspartate + Ammonia (R00485, EC 3.5.1.1). Catalysed by L-asparaginase: AY555_09145.
- L-Aspartate <=> L-Asparagine. ATP + L-Aspartate + L-Glutamine + H2O <=> AMP + Diphosphate + L-Asparagine + L-Glutamate (R00578, EC 6.3.5.4). Catalysed by asparagine synthase (glutamine-hydrolysing): AY555_02575, AY555_02580, AY555_02630, AY555_09680, AY555_10915, AY555_10935.
- L-Aspartate => N6-(1,2-Dicarboxyethyl)-AMP. GTP + IMP + L-Aspartate <=> GDP + Orthophosphate + N6-(1,2-Dicarboxyethyl)-AMP (R01135, EC 6.3.4.4). Catalysed by adenylosuccinate synthase: AY555_09195.
- N6-(1,2-Dicarboxyethyl)-AMP => Fumarate. N6-(1,2-Dicarboxyethyl)-AMP <=> Fumarate + AMP (R01083, EC 4.3.2.2). Catalysed by adenylosuccinate lyase: AY555_09530.
- L-Aspartate => N-Carbamoyl-L-aspartate. Carbamoyl phosphate + L-Aspartate <=> Orthophosphate + N-Carbamoyl-L-aspartate (R01397, EC 2.1.3.2). Catalysed by aspartate carbamoyltransferase catalytic subunit: pyrB (AY555_09130).
- L-Aspartate => N-(L-Arginino)succinate. ATP + L-Citrulline + L-Aspartate <=> AMP + Diphosphate + N-(L-Arginino)succinate (R01954, EC 6.3.4.5). Catalysed by argininosuccinate synthase: AY555_09795.
- N-(L-Arginino)succinate => Fumarate. N-(L-Arginino)succinate <=> Fumarate + L-Arginine (R01086, EC 4.3.2.1). Catalysed by argininosuccinate lyase: AY555_09790.

This pathway is Alanine, aspartate and glutamate metabolism - Haematospirillum jordaniae.
KEGG pathway hjo00250
Class: Metabolism > Amino acid metabolism
